Protein degradation > peptidase families > metallopeptidase activities > aminopeptidase activities > M17 leucyl aminopeptidase (LAP)
Galdieria sulphuraria, MapMan bin assignment (Mercator4 X4, Ensembl Plants 39)

Identifier: 19.5.5.6.3
Parent bin: Protein degradation > peptidase families > metallopeptidase activities > aminopeptidase activities

Genes assigned to this bin (3):
- Gasu_39050 (leucyl aminopeptidase)
- Gasu_46210 (leucyl aminopeptidase)
- Gasu_51440 (putative aminopeptidase NPEPL1)
